Organism: Chenopodium quinoa
Source: MapMan bin assignment (PLAZA 5.0)

Genes assigned to this bin (2):
- LOC110709353 (beta-arabinofuranosyltransferase RAY1-like)
- LOC110712579 (beta-arabinofuranosyltransferase RAY1-like)

MapMan bin: Cell wall organisation > hemicellulose > arabinogalactan > biosynthesis > beta-1,3-arabinofuranosyltransferase (RAY)
Identifier: 21.2.5.1.4
Parent bin: Cell wall organisation > hemicellulose > arabinogalactan > biosynthesis
